L-leucine degradation in Drosophila persimilis

Class: Amino-acid degradation. Proteins placed by automatic annotation (unreviewed entries).

Sub-pathway: (S)-3-hydroxy-3-methylglutaryl-CoA from 3-isovaleryl-CoA
Step 1 of 3: isovaleryl-CoA dehydrogenase (EC 1.3.8.4); short-chain acyl-CoA dehydrogenase (EC 1.3.8.1). Genes: Dper\GL10298 (Dper_GL10298, B4H9H6)
  3-methylbutanoyl-CoA + oxidized [electron-transfer flavoprotein] + H(+) = 3-methylbut-2-enoyl-CoA + reduced [electron-transfer flavoprotein] [RHEA:12276]
  hexanoyl-CoA + oxidized [electron-transfer flavoprotein] + H(+) = (2E)-hexenoyl-CoA + reduced [electron-transfer flavoprotein] [RHEA:43464]
  butanoyl-CoA + oxidized [electron-transfer flavoprotein] + H(+) = (2E)-butenoyl-CoA + reduced [electron-transfer flavoprotein] [RHEA:24004]
  pentanoyl-CoA + oxidized [electron-transfer flavoprotein] + H(+) = (2E)-pentenoyl-CoA + reduced [electron-transfer flavoprotein] [RHEA:43456]
Step 2 of 3: methylcrotonoyl-CoA carboxylase (EC 6.4.1.4). Genes: Dper\GL11118 (Dper_GL11118, B4GC88)
  3-methylbut-2-enoyl-CoA + hydrogencarbonate + ATP = 3-methyl-(2E)-glutaconyl-CoA + ADP + phosphate + H(+) [RHEA:13589]
